A KEGG organism pathway
Organism: Pediculus humanus corporis (human body louse) (Eukaryotes > Animals > Insects > other Insecta)
Derived from the reference map by orthology, which does not show that the pathway is active here.

## Genes
  Phum_PHUM366100: Sepiapterin reductase, putative [K00072; EC 1.1.1.153]
  Phum_PHUM515990: Dihydropteridine reductase, putative [K00357; EC 1.5.1.34]
  Phum_PHUM501080: tyrosine 3-monooxygenase, putative [K00501; EC 1.14.16.2]
  Phum_PHUM169940: Phosphatidylinositol-4,5-bisphosphate 3-kinase catalytic subunit beta isoform, putative [K00922; EC 2.7.1.153]
  Phum_PHUM007930: Lipase 3 precursor, putative [K01052; EC 3.1.1.13]
  Phum_PHUM007940: hypothetical protein [K01052; EC 3.1.1.13]
  Phum_PHUM246240: Furin-1 precursor, putative [K01359; EC 3.4.21.93]
  Phum_PHUM249410: GTP cyclohydrolase I, putative [K01495; EC 3.5.4.16]
  Phum_PHUM248840: Aromatic-L-amino-acid decarboxylase, putative [K01593; EC 4.1.1.28, 4.1.1.105]
  Phum_PHUM161370: 6-pyruvoyl tetrahydrobiopterin synthase, putative [K01737; EC 4.2.3.12, 4.1.2.50]
  Phum_PHUM512110: Phosphatidylinositol 3-kinase regulatory subunit alpha, putative [K02649]
  Phum_PHUM299450: mitogen-activated protein kinase ERK-A, putative [K03083; EC 2.7.11.26]
  Phum_PHUM018540: Heat shock 70 kDa protein cognate, putative [K03283]
  Phum_PHUM126800: Heat shock protein 70 A2, putative [K03283]
  Phum_PHUM333930: Heat shock protein, putative [K03283]
  Phum_PHUM484760: Heat shock cognate 71 kDa protein, putative [K03283]
  Phum_PHUM581090: Hsp90 protein, putative [K04079]
  Phum_PHUM286710: class A rhodopsin-like G-protein coupled receptor GPRdop3, putative [K04145]
  Phum_PHUM129610: class A rhodopsin-like G-protein coupled receptor GPRtak1, putative [K04224]
  Phum_PHUM545910: class A rhodopsin-like G-protein coupled receptor GPRtak3, putative [K04224]
  Phum_PHUM452330: class A rhodopsin-like G-protein coupled receptor GPRfsh, putative [K04249]
  Phum_PHUM307450: class A rhodopsin-like G-protein coupled receptor GPRgnr2, putative [K04280]
  Phum_PHUM370810: class A rhodopsin-like G-protein coupled receptor GPRgnr1, putative [K04280]
  Phum_PHUM413460: mitogen-activated protein kinase ERK-A, putative [K04368; EC 2.7.12.2]
  Phum_PHUM202560: tyrosine-protein kinase jak2, putative [K04447; EC 2.7.10.2]
  Phum_PHUM379500: transcription factor AP-1, putative [K04448]
  Phum_PHUM299490: RAC protein kinase DRAC-PK85, putative [K04456; EC 2.7.11.1]
  Phum_PHUM086710: CREB-binding protein, putative [K04498; EC 2.3.1.48]
  Phum_PHUM002670: smad4, putative [K04501]
  Phum_PHUM378990: Guanine nucleotide-binding protein G(O) subunit alpha, putative [K04534]
  Phum_PHUM046980: guanine nucleotide-binding protein subunit beta 1, putative [K04536]
  Phum_PHUM437580: guanine nucleotide-binding protein G(I)/G(S)/G(T), subunit beta, putative [K04536]
  Phum_PHUM521670: guanine nucleotide-binding protein G, subunit beta, putative [K04536]
  Phum_PHUM371020: Guanine nucleotide-binding protein subunit beta, putative [K04539]
  Phum_PHUM132710: class B secretin-like G-protein coupled receptor GPRdih1, putative [K04578]
  Phum_PHUM527150: guanine nucleotide-binding protein G alpha subunit, putative [K04630]
  Phum_PHUM550760: guanine nucleotide-binding protein G, putative [K04632]
  Phum_PHUM157770: guanine nucleotide-binding protein G(q), subunit alpha, putative [K04634]
  Phum_PHUM551530: SAX, putative [K04675; EC 2.7.11.30]
  Phum_PHUM447690: Dihydropyridine-sensitive L-type, skeletal muscle calcium channel alpha-1 subunit, putative [K04849]
  Phum_PHUM510590: Voltage-dependent L-type calcium channel, putative [K04851]
  Phum_PHUM422550: voltage- gated calcium channel, putative [K04854]
  Phum_PHUM221720: calcium-activated potassium channel alpha subunit, putative [K04936]
  Phum_PHUM055080: transient receptor potential protein, putative [K04967]
  Phum_PHUM086850: transient receptor potential-gamma protein, putative [K04967]
  Phum_PHUM507160: gamma-aminobutyric-acid receptor alpha-2 subunit precursor, putative [K05175]
  Phum_PHUM616750: Gaba-gated chloride channel, putative [K05175]
  Phum_PHUM022650: Gaba-gated chloride channel, putative [K05181]
  Phum_PHUM507170: Gaba-gated chloride channel, putative [K05181]
  Phum_PHUM473220: glutamate receptor 1 precursor, putative [K05199]
  Phum_PHUM105890: N-methyl-D-aspartate receptor, putative [K05208]
  Phum_PHUM390530: NMDA-type glutamate receptor subunit 1, variant, putative [K05210]
  Phum_PHUM047690: hypothetical protein [K05213]
  Phum_PHUM231170: 1-phosphatidylinositol-4,5-bisphosphate phosphodiesterase, putative [K05858; EC 3.1.4.11]
  Phum_PHUM602870: 1-phosphatidylinositol-4,5-bisphosphate phosphodiesterase, putative [K05858; EC 3.1.4.11]
  Phum_PHUM613960: Cyclic AMP response element-binding protein B, putative [K05870]
  Phum_PHUM158460: histone deacetylase RPD3, putative [K06067; EC 3.5.1.98]
  Phum_PHUM138160: sterol regulatory element-binding protein, putative [K07197]
  Phum_PHUM268820: Phosphatidylinositol 3-kinase tor2, putative [K07203; EC 2.7.11.1]
  Phum_PHUM003090: tubulin beta chain, putative [K07375]
  Phum_PHUM037830: tubulin beta-3 chain, putative [K07375]
  Phum_PHUM130950: tubulin beta chain, putative [K07375]
  Phum_PHUM131840: tubulin beta chain, putative [K07375]
  Phum_PHUM131850: tubulin beta-2 chain, putative [K07375]
  Phum_PHUM244070: tubulin beta-1 chain [K07375]
  Phum_PHUM373360: tubulin beta-2 chain, putative [K07375]
  Phum_PHUM611170: tubulin beta-1 chain, putative [K07375]
  Phum_PHUM559430: adenylate cyclase type, putative [K08041; EC 4.6.1.1]
  Phum_PHUM294440: adenylate cyclase, putative [K08042; EC 4.6.1.1]
  Phum_PHUM149090: adenylate cyclase type, putative [K08043; EC 4.6.1.1]
  Phum_PHUM176700: adenylate cyclase type, putative [K08048; EC 4.6.1.1]
  Phum_PHUM155150: adenylate cyclase type IX, putative [K08049; EC 4.6.1.1]
  Phum_PHUM212270: monocarboxylate transporter, putative [K08187]
  Phum_PHUM411130: retinoid X receptor, putative [K08558]
  Phum_PHUM261390: Cyclic AMP-dependent transcription factor ATF-6 beta, putative [K09048]
  Phum_PHUM399860: cAMP-response element binding protein, putative [K09048]
  Phum_PHUM490230: GATA-binding factor, putative [K09183]
  Phum_PHUM239230: Early growth response protein, putative [K09203]
  Phum_PHUM235910: Ptx1 homeodomain protein, putative [K09342]
  Phum_PHUM248980: LIM/homeobox protein Lhx4, putative [K09374]
  Phum_PHUM246990: Forkhead box protein I1, putative [K09405]
  Phum_PHUM009080: G1/S-specific cyclin-D2, putative [K10151]
  Phum_PHUM503450: G1/S-specific cyclin-D2, putative [K10151]
  Phum_PHUM335200: Signal transducer and activator of transcription 5B, putative [K11224]
  Phum_PHUM466140: Neuronal PAS domain-containing protein, putative [K11255]
  Phum_PHUM466150: hypothetical protein [K11255]
  Phum_PHUM105710: hypothetical protein [K13370; EC 1.1.1.62, 1.1.1.239]
  Phum_PHUM454140: dual oxidase 1 precursor, putative [K13411; EC 1.6.3.1, 1.11.1.-]
  Phum_PHUM351630: protein croquemort, putative [K13885]
  Phum_PHUM365540: scavenger receptor class B member, putative [K13885]
  Phum_PHUM424210: scavenger receptor class B member, putative [K13885]
  Phum_PHUM569120: protein croquemort, putative [K13885]
  Phum_PHUM569600: scavenger receptor class B member, putative [K13885]
  Phum_PHUM569610: scavenger receptor class B member, putative [K13885]
  Phum_PHUM614070: hypothetical protein [K15144]
  Phum_PHUM128490: CRSP complex subunit, putative [K15156]
  Phum_PHUM441290: insulin receptor substrate-1, putative [K16172]
  Phum_PHUM457610: ipla2-eta, putative [K16816; EC 3.1.1.3]
  Phum_PHUM020080: leucine-rich transmembrane protein, putative [K17256]
  Phum_PHUM494280: endothelial transcription factor GATA-2, putative [K17894]
  Phum_PHUM193490: Bone morphogenetic protein 3 precursor, putative [K22687]
  Phum_PHUM033930: smad, putative [K23605]

The pathway described above: map04900 - Pediculus humanus corporis (human body louse)
KEGG pathway phu04900
